Organism: Komagataeibacter saccharivorans. Proteins placed by automatic annotation (unreviewed entries).

Sub-pathway: S-adenosyl-L-methionine from L-methionine
Step 1 of 1: methionine adenosyltransferase (EC 2.5.1.6). Genes: metK (CD178_01093, A0A347WAJ5)
  L-methionine + ATP + H2O = S-adenosyl-L-methionine + phosphate + diphosphate [RHEA:21080]

Pathway: S-adenosyl-L-methionine biosynthesis (amino-acid biosynthesis) in Komagataeibacter saccharivorans.
